# Glycolysis / Gluconeogenesis - Xanthomonas phaseoli
KEGG pathway xph00010
Organism: Xanthomonas phaseoli (Prokaryotes > Bacteria > other Gammaproteobacteria > Xanthomonas)
Derived from the reference map by orthology, which does not show that the pathway is active here.
Class: Metabolism > Carbohydrate metabolism

Glycolysis is the process of converting glucose into pyruvate and generating small amounts of ATP (energy) and NADH (reducing power). It is a central pathway that produces important precursor metabolites: six-carbon compounds of glucose-6P and fructose-6P and three-carbon compounds of glycerone-P, glyceraldehyde-3P, glycerate-3P, phosphoenolpyruvate, and pyruvate. Acetyl-CoA, another important precursor metabolite, is produced by oxidative decarboxylation of pyruvate. When the enzyme genes of this pathway are examined in completely sequenced genomes, the reaction steps of three-carbon compounds from glycerone-P to pyruvate form a conserved core module, which is found in almost all organisms and which sometimes contains operon structures in bacterial genomes. Gluconeogenesis is a synthesis pathway of glucose from noncarbohydrate precursors. It is essentially a reversal of glycolysis with minor variations of alternative paths.

[Glycolysis (Embden-Meyerhof pathway), glucose => pyruvate (module M00001, complete in this genome)]
1. alpha-D-Glucose => alpha-D-Glucose 6-phosphate. ATP + alpha-D-Glucose <=> ADP + alpha-D-Glucose 6-phosphate (R01786, EC 2.7.1.2). Catalysed by glucokinase: XppCFBP6546P_01925 (XppCFBP6546_01925), XppCFBP6546P_03205 (XppCFBP6546_03205), XppCFBP6546P_20415 (XppCFBP6546_20415).
2. alpha-D-Glucose 6-phosphate <=> D-Fructose 6-phosphate (R13199, EC 5.3.1.9). Catalysed by glucose-6-phosphate isomerase: pgi (XppCFBP6546_19255).
3. D-Fructose 6-phosphate => D-Fructose 1,6-bisphosphate. ATP + D-Fructose 6-phosphate <=> ADP + D-Fructose 1,6-bisphosphate (R00756, EC 2.7.1.11). Catalysed by ATP-dependent phosphofructokinase / diphosphate-dependent phosphofructokinase: XppCFBP6546P_17005 (XppCFBP6546_17005).
4. D-Fructose 1,6-bisphosphate <=> Glycerone phosphate + D-Glyceraldehyde 3-phosphate (R01068, EC 4.1.2.13). Catalysed by fructose-bisphosphate aldolase, class I: XppCFBP6546P_17540 (XppCFBP6546_17540).
5. Glycerone phosphate <=> D-Glyceraldehyde 3-phosphate. D-Glyceraldehyde 3-phosphate <=> Glycerone phosphate (R01015, EC 5.3.1.1). Catalysed by triosephosphate isomerase (TIM): XppCFBP6546P_22370 (XppCFBP6546_22370).
6. D-Glyceraldehyde 3-phosphate <=> 3-Phospho-D-glyceroyl phosphate. D-Glyceraldehyde 3-phosphate + Orthophosphate + NAD+ <=> 3-Phospho-D-glyceroyl phosphate + NADH + H+ (R01061, EC 1.2.1.12). Catalysed by glyceraldehyde 3-phosphate dehydrogenase (phosphorylating): gap (XppCFBP6546_17485).
7. 3-Phospho-D-glyceroyl phosphate <=> 3-Phospho-D-glycerate. ATP + 3-Phospho-D-glycerate <=> ADP + 3-Phospho-D-glyceroyl phosphate (R01512, EC 2.7.2.3). Catalysed by phosphoglycerate kinase: XppCFBP6546P_17520 (XppCFBP6546_17520).
8. 3-Phospho-D-glycerate <=> 2-Phospho-D-glycerate. 2-Phospho-D-glycerate <=> 3-Phospho-D-glycerate (R01518, EC 5.4.2.11). Catalysed by 2,3-bisphosphoglycerate-dependent phosphoglycerate mutase: gpmA (XppCFBP6546_21500).
9. 2-Phospho-D-glycerate <=> Phosphoenolpyruvate. 2-Phospho-D-glycerate <=> Phosphoenolpyruvate + H2O (R00658, EC 4.2.1.11). Catalysed by enolase 1/2/3: eno (XppCFBP6546_18880).
10. Phosphoenolpyruvate => Pyruvate. ATP + Pyruvate <=> ADP + Phosphoenolpyruvate (R00200, EC 2.7.1.40). Catalysed by pyruvate kinase: pyk (XppCFBP6546_17530).

[Pyruvate oxidation, pyruvate => acetyl-CoA (module M00307, complete in this genome)]
1. Pyruvate + Thiamin diphosphate => 2-(alpha-Hydroxyethyl)thiamine diphosphate. Pyruvate + Thiamin diphosphate <=> 2-(alpha-Hydroxyethyl)thiamine diphosphate + CO2 (R00014, EC 1.2.4.1). Catalysed by pyruvate dehydrogenase E1 component: aceE (XppCFBP6546_08845).
2. 2-(alpha-Hydroxyethyl)thiamine diphosphate + Enzyme N6-(lipoyl)lysine <=> [Dihydrolipoyllysine-residue acetyltransferase] S-acetyldihydrolipoyllysine + Thiamin diphosphate (R03270, EC 1.2.4.1). Catalysed by pyruvate dehydrogenase E1 component: aceE.
3. [Dihydrolipoyllysine-residue acetyltransferase] S-acetyldihydrolipoyllysine <=> Acetyl-CoA + Enzyme N6-(dihydrolipoyl)lysine. Acetyl-CoA + Enzyme N6-(dihydrolipoyl)lysine <=> CoA + [Dihydrolipoyllysine-residue acetyltransferase] S-acetyldihydrolipoyllysine (R02569, EC 2.3.1.12). Catalysed by pyruvate dehydrogenase E2 component (dihydrolipoyllysine-residue acetyltransferase): XppCFBP6546P_16030 (XppCFBP6546_16030).
Alternative to steps 1-3: Pyruvate => Acetyl-CoA. Pyruvate + CoA + NAD+ <=> Acetyl-CoA + CO2 + NADH + H+ (R00209, EC 1.2.1.104). Catalysed by pyruvate dehydrogenase E1 component: aceE; dihydrolipoyl dehydrogenase: lpdA (XppCFBP6546_03765), lpdA (XppCFBP6546_16040); pyruvate dehydrogenase E2 component (dihydrolipoyllysine-residue acetyltransferase): XppCFBP6546P_16030.
4. Enzyme N6-(dihydrolipoyl)lysine <=> Enzyme N6-(lipoyl)lysine. Enzyme N6-(dihydrolipoyl)lysine + NAD+ <=> Enzyme N6-(lipoyl)lysine + NADH + H+ (R07618, EC 1.8.1.4). Catalysed by dihydrolipoyl dehydrogenase: lpdA.

[Further reactions]
D-Fructose 1,6-bisphosphate => D-Fructose 6-phosphate. D-Fructose 1,6-bisphosphate + H2O <=> D-Fructose 6-phosphate + Orthophosphate (R00762, EC 3.1.3.11). Catalysed by fructose-1,6-bisphosphatase I: XppCFBP6546P_11300 (XppCFBP6546_11300).
alpha-D-Glucose <=> beta-D-Glucose (R01602, EC 5.1.3.3). Catalysed by aldose 1-epimerase: XppCFBP6546P_05050 (XppCFBP6546_05050).
beta-D-Glucose => beta-D-Glucose 6-phosphate. ATP + beta-D-Glucose <=> ADP + beta-D-Glucose 6-phosphate (R01600, EC 2.7.1.2). Catalysed by glucokinase: XppCFBP6546P_01925, XppCFBP6546P_03205, XppCFBP6546P_20415.
alpha-D-Glucose 6-phosphate <=> beta-D-Glucose 6-phosphate (R02739, EC 5.1.3.15, 5.3.1.9). Catalysed by glucose-6-phosphate 1-epimerase: XppCFBP6546P_12735 (XppCFBP6546_12735); glucose-6-phosphate isomerase: pgi.
alpha-D-Glucose 6-phosphate <=> beta-D-Fructose 6-phosphate (R02740, EC 5.3.1.9). Catalysed by glucose-6-phosphate isomerase: pgi.
D-Fructose 6-phosphate <=> D-Fructose 1,6-bisphosphate. Diphosphate + D-Fructose 6-phosphate <=> Orthophosphate + D-Fructose 1,6-bisphosphate (R00764, EC 2.7.1.90). Catalysed by ATP-dependent phosphofructokinase / diphosphate-dependent phosphofructokinase: XppCFBP6546P_17005.
Pyruvate <=> Phosphoenolpyruvate. ATP + Pyruvate + H2O <=> AMP + Phosphoenolpyruvate + Orthophosphate (R00199, EC 2.7.9.2). Catalysed by pyruvate, water dikinase: ppsA (XppCFBP6546_01780).
Acetate => Acetyl-CoA. ATP + Acetate + CoA <=> AMP + Diphosphate + Acetyl-CoA (R00235, EC 6.2.1.1). Catalysed by acetyl-CoA synthetase: acs (XppCFBP6546_13490).
Acetaldehyde <=> Acetate. Acetaldehyde + NAD+ + H2O <=> Acetate + NADH + H+ (R00710, EC 1.2.1.3). Catalysed by aldehyde dehydrogenase (NAD+): XppCFBP6546P_13130 (XppCFBP6546_13130).
Ethanol <=> Acetaldehyde. Ethanol + NADP+ <=> Acetaldehyde + NADPH + H+ (R00746, EC 1.1.1.2). Catalysed by alcohol dehydrogenase (NADP+): XppCFBP6546P_11655 (XppCFBP6546_11655).
Ethanol <=> Acetaldehyde. Ethanol + NAD+ <=> Acetaldehyde + NADH + H+ (R00754, EC 1.1.1.1). Catalysed by alcohol dehydrogenase: XppCFBP6546P_21735 (XppCFBP6546_21735); S-(hydroxymethyl)glutathione dehydrogenase / alcohol dehydrogenase: XppCFBP6546P_08360 (XppCFBP6546_08360), XppCFBP6546P_16600 (XppCFBP6546_16600).
D-Glucose 1-phosphate => alpha-D-Glucose. D-Glucose 1-phosphate + H2O <=> alpha-D-Glucose + Orthophosphate (R00947, EC 3.1.3.10). Catalysed by glucose-1-phosphatase: XppCFBP6546P_17060 (XppCFBP6546_17060).
D-Glucose 1-phosphate <=> alpha-D-Glucose 6-phosphate (R00959, EC 5.4.2.2). Catalysed by phosphomannomutase / phosphoglucomutase: XppCFBP6546P_14840 (XppCFBP6546_14840), XppCFBP6546P_16440 (XppCFBP6546_16440).

[Compounds on the reference map, across all species]
Pyruvate; Acetyl-CoA; D-Glucose; Acetate; Oxaloacetate; Thiamin diphosphate; Phosphoenolpyruvate; Acetaldehyde; D-Fructose 6-phosphate; D-Glucose 1-phosphate; Glycerone phosphate; D-Glyceraldehyde 3-phosphate; (S)-Lactate; 3-Phospho-D-glycerate; beta-D-Glucose; 3-Phospho-D-glyceroyl phosphate; alpha-D-Glucose; D-Fructose 1,6-bisphosphate; Ethanol; 2-Phospho-D-glycerate; alpha-D-Glucose 6-phosphate; 2,3-Bisphospho-D-glycerate; beta-D-Glucose 6-phosphate; Salicin; 2-(alpha-Hydroxyethyl)thiamine diphosphate; Arbutin; Arbutin 6-phosphate; Salicin 6-phosphate; Enzyme N6-(lipoyl)lysine; Enzyme N6-(dihydrolipoyl)lysine; [Dihydrolipoyllysine-residue acetyltransferase] S-acetyldihydrolipoyllysine

[Modules complete in this genome]
Glycolysis, core module involving three-carbon compounds (M00002)
Glycolysis (Embden-Meyerhof pathway), glucose => pyruvate (M00001)
Pyruvate oxidation, pyruvate => acetyl-CoA (M00307)

[Related pathways]
Citrate cycle (TCA cycle); Pentose phosphate pathway; Starch and sucrose metabolism; Pyruvate metabolism; Propanoate metabolism; Carbon fixation by Calvin cycle
